MapMan bin: Phytohormone action > auxin > perception and signal transduction > substrate adaptor of SCF ubiquitin ligase (TIR1/AFB)
Species: Aquilegia oxysepala
Database: MapMan bin assignment (PLAZA 5.0)
Identifier: 11.2.2.1
Parent bin: Phytohormone action > auxin > perception and signal transduction

Genes assigned to this bin (8):
Aqoxy2G03094, Aqoxy5G03207, Aqoxy179s003, Aqoxy4G02618, Aqoxy5G01340, Aqoxy1G03891, Aqoxy5G00613, Aqoxy6G01473
